# Galactose metabolism - Acanthamoeba castellanii
KEGG pathway acan00052
Organism: Acanthamoeba castellanii (Eukaryotes > Protists > Amoebozoa > Acanthamoeba)
The steps and any description are KEGG's general ones. This genome's genes are matched to them by orthology.
Class: Metabolism > Carbohydrate metabolism

## Galactose degradation, Leloir pathway, galactose => alpha-D-glucose-1P (module M00632, partly present)
(1) D-Galactose <=> alpha-D-Galactose (R10619, EC 5.1.3.3). Catalysed by aldose 1-epimerase: ACA1_288720.
(2) alpha-D-Galactose => alpha-D-Galactose 1-phosphate. Reaction R01092. No gene is listed for this step.
(3) alpha-D-Galactose 1-phosphate + UDP-glucose <=> UDP-alpha-D-galactose + D-Glucose 1-phosphate. UDP-glucose + alpha-D-Galactose 1-phosphate <=> D-Glucose 1-phosphate + UDP-alpha-D-galactose (R00955, EC 2.7.7.12). Catalysed by UDPglucose--hexose-1-phosphate uridylyltransferase: ACA1_317070.
(4) UDP-alpha-D-galactose <=> UDP-glucose. Reaction R00291. No gene is listed for this step.

## Further reactions
* D-Tagatose 6-phosphate <=> D-Tagatose 1,6-bisphosphate. D-Tagatose 6-phosphate + ATP <=> D-Tagatose 1,6-bisphosphate + ADP (R03236, EC 2.7.1.11). Catalysed by 6-phosphofructokinase 1: ACA1_175190; ATP-dependent phosphofructokinase / diphosphate-dependent phosphofructokinase: ACA1_201580.
* D-Tagatose 6-phosphate <=> D-Tagatose 1,6-bisphosphate. CTP + D-Tagatose 6-phosphate <=> CDP + D-Tagatose 1,6-bisphosphate (R03237, EC 2.7.1.11). Catalysed by 6-phosphofructokinase 1: ACA1_175190.
* D-Tagatose 6-phosphate <=> D-Tagatose 1,6-bisphosphate. UTP + D-Tagatose 6-phosphate <=> UDP + D-Tagatose 1,6-bisphosphate (R03238, EC 2.7.1.11). Catalysed by 6-phosphofructokinase 1: ACA1_175190.
* D-Tagatose 6-phosphate <=> D-Tagatose 1,6-bisphosphate. ITP + D-Tagatose 6-phosphate <=> IDP + D-Tagatose 1,6-bisphosphate (R03239, EC 2.7.1.11). Catalysed by 6-phosphofructokinase 1: ACA1_175190.
* Lactose => alpha-D-Glucose + D-Galactose. Lactose + H2O <=> alpha-D-Glucose + D-Galactose (R01678, EC 3.2.1.23). Catalysed by beta-galactosidase: ACA1_200380.
* alpha-D-Glucose <=> alpha-D-Glucose 6-phosphate. ATP + alpha-D-Glucose <=> ADP + alpha-D-Glucose 6-phosphate (R01786, EC 2.7.1.2). Catalysed by glucokinase: ACA1_177380.
* Galactan => D-Galactose. Galactan + H2O <=> D-Galactose + Galactan (R01105, EC 3.2.1.23). Catalysed by beta-galactosidase: ACA1_200380.
* alpha-D-Galactosyl-(1->3)-1D-myo-inositol <=> D-Galactose + myo-Inositol. alpha-D-Galactosyl-(1->3)-1D-myo-inositol + H2O <=> myo-Inositol + D-Galactose (R01194, EC 3.2.1.22). Catalysed by alpha-galactosidase: ACA1_061330, ACA1_131240, ACA1_174200, ACA1_381620.
* Raffinose => Sucrose. Raffinose + H2O <=> D-Galactose + Sucrose (R01103, EC 3.2.1.22). Catalysed by alpha-galactosidase: ACA1_061330, ACA1_131240, ACA1_174200, ACA1_381620.
* Sucrose => D-Glucose + D-Fructose. Sucrose + H2O <=> D-Fructose + D-Glucose (R00801, EC 3.2.1.20). Catalysed by lysosomal alpha-glucosidase: ACA1_382370.
* Melibiose => D-Galactose + D-Glucose. Melibiose + H2O <=> D-Galactose + D-Glucose (R01101, EC 3.2.1.22). Catalysed by alpha-galactosidase: ACA1_061330, ACA1_131240, ACA1_174200, ACA1_381620.
* Stachyose => D-Galactose + Raffinose. Stachyose + H2O <=> Raffinose + D-Galactose (R03634, EC 3.2.1.22). Catalysed by alpha-galactosidase: ACA1_061330, ACA1_131240, ACA1_174200, ACA1_381620.
* D-Gal alpha 1->6D-Gal alpha 1->6D-Glucose => Melibiose + D-Galactose. D-Gal alpha 1->6D-Gal alpha 1->6D-Glucose + H2O <=> D-Galactose + Melibiose (R05549, EC 3.2.1.22). Catalysed by alpha-galactosidase: ACA1_061330, ACA1_131240, ACA1_174200, ACA1_381620.
* D-Glucose 1-phosphate <=> UDP-glucose. UTP + D-Glucose 1-phosphate <=> Diphosphate + UDP-glucose (R00289, EC 2.7.7.9). Catalysed by UTP--glucose-1-phosphate uridylyltransferase: ACA1_036900, ACA1_187280, ACA1_222730.
* D-Glucose 1-phosphate <=> alpha-D-Glucose 6-phosphate (R00959, EC 5.4.2.2). Catalysed by phosphoglucomutase: ACA1_042250; phosphoglucomutase / phosphopentomutase: ACA1_038550.
* 3-beta-D-Galactosyl-sn-glycerol <=> Glycerol + D-Galactose. 3-beta-D-Galactosyl-sn-glycerol + H2O <=> D-Galactose + Glycerol (R01104, EC 3.2.1.22). Catalysed by alpha-galactosidase: ACA1_061330, ACA1_131240, ACA1_174200, ACA1_381620.
* Epimelibiose <=> D-Mannose + D-Galactose. Epimelibiose + H2O <=> D-Mannose + D-Galactose (R01329, EC 3.2.1.22). Catalysed by alpha-galactosidase: ACA1_061330, ACA1_131240, ACA1_174200, ACA1_381620.
* Melibiitol <=> D-Sorbitol + D-Galactose. Melibiitol + H2O <=> D-Sorbitol + D-Galactose (R02926, EC 3.2.1.22). Catalysed by alpha-galactosidase: ACA1_061330, ACA1_131240, ACA1_174200, ACA1_381620.
